A KEGG organism pathway
Organism: Heliorestis convoluta (Prokaryotes > Bacteria > Clostridia > Heliorestis)
Genes are placed on KEGG's reference pathway by orthology. The organism may not use every step.

Reactions
- 1-Hydroxymethylnaphthalene => 1-Naphthaldehyde. 1-Hydroxymethylnaphthalene + NAD+ <=> 1-Naphthaldehyde + NADH + H+ (R06917, EC 1.1.1.1). Catalysed by acetaldehyde dehydrogenase / alcohol dehydrogenase: FTV88_1494; alcohol dehydrogenase: FTV88_2264.
- (2-Naphthyl)methanol => 2-Naphthaldehyde. (2-Naphthyl)methanol + NAD+ <=> 2-Naphthaldehyde + NADH + H+ (R06927, EC 1.1.1.1). Catalysed by acetaldehyde dehydrogenase / alcohol dehydrogenase: FTV88_1494; alcohol dehydrogenase: FTV88_2264.

The pathway described above: Naphthalene degradation - Heliorestis convoluta
KEGG pathway hcv00626
Class: Metabolism > Xenobiotics biodegradation and metabolism
